Menaquinone biosynthesis in Massilia eburnea

Class: Quinol/quinone metabolism. Proteins placed by automatic annotation (unreviewed entries).

Sub-pathway: menaquinol from 1,4-dihydroxy-2-naphthoate
Step 2 of 2: demethylmenaquinone methyltransferase (EC 2.1.1.163); 2-methoxy-6-polyprenyl-1,4-benzoquinol methylase (EC 2.1.1.201). Genes: ubiE (GM658_02990, A0A6L6QBP8)
  a 2-demethylmenaquinol + S-adenosyl-L-methionine = a menaquinol + S-adenosyl-L-homocysteine + H(+) [RHEA:42640]
  a 2-methoxy-6-(all-trans-polyprenyl)benzene-1,4-diol + S-adenosyl-L-methionine = a 5-methoxy-2-methyl-3-(all-trans-polyprenyl)benzene-1,4-diol + S-adenosyl-L-homocysteine + H(+) [RHEA:28286]
